Pathway: Two-component system - Corynebacterium vitaeruminis
KEGG pathway cvt02020
Organism: Corynebacterium vitaeruminis (Prokaryotes > Bacteria > Actinomycetota > Corynebacterium)
Genes are placed on KEGG's reference pathway by orthology. The organism may not use every step.
Class: Environmental Information Processing > Signal transduction

Interactions and regulation (reference wiring, genes placed by orthology):
- Orthophosphate is linked to B843_01820 [senX3] (relation type not given).
- B843_01820 [senX3] activates B843_01825 [regX3] by phosphorylation.
- B843_01825 [regX3] induces expression of B843_10805 [pstS] and B843_01820 [senX3].
- B843_00615 [desK] activates B843_00620 [desR] by phosphorylation.
- B843_04560 [mprB] activates B843_04555 [mprA] by phosphorylation.
- B843_04555 [mprA] induces expression of B843_04565 [pepD].
- B843_03085 [mtrB] activates B843_03080 [mtrA] by phosphorylation.
- B843_03080 [mtrA] induces expression of dnaA.
- glnD activates B843_08575 [glnB].

Genes:
- B843_03790: hypothetical protein [K01113; EC 3.1.3.1]
- B843_01820: sensor kinase [K07768; EC 2.7.13.3]
- B843_01825: Sensory transduction protein regX3 [K07776]
- B843_10805: phosphate-binding protein [K02040]
- B843_07365: cytochrome aa3 controlling protein [K02259; EC 1.17.99.9]
- B843_04560: Two component system sensor kinase protein [K07653; EC 2.7.13.3]
- B843_04555: two-component system transcriptional regulatory protein [K07669]
- B843_04565: Serine protease [K08372; EC 3.4.21.-]
- B843_03085: two-component system sensor kinase protein [K07654; EC 2.7.13.3]
- B843_03080: sensor kinase [K07670]
- dnaA (B843_00005): chromosomal replication initiation protein [K02313]
- B843_05945: hypothetical protein [K14205; EC 2.3.2.3]
- B843_04445: putative citrate lyase [K01644; EC 4.1.3.34]
- B843_04485: CitE protein [K01644; EC 4.1.3.34]
- B843_11850: malic enzyme [K00027; EC 1.1.1.38]
- narZ (B843_02330): nitrate reductase Z subunit alpha [K00370; EC 1.7.5.1, 1.7.99.-]
- narY (B843_02325): nitrate reductase Z subunit beta [K00371; EC 1.7.5.1, 1.7.99.-]
- B843_02315: Nitrate reductase gamma subunit [K00374; EC 1.7.5.1, 1.7.99.-]
- B843_02320: Nitrate reductase subunit delta [K00373]
- B843_00615: two-component sensory kinase [K07778; EC 2.7.13.3]
- B843_00620: two component response regulator [K07693]
- B843_01550: hypothetical protein [K02283; EC 7.4.2.8]
- B843_01555: hypothetical protein [K12510]
- glnD (B843_08570): PII uridylyl-transferase [K00990; EC 2.7.7.59]
- B843_08575: nitrogen regulatory protein P-II [K04751]
- B843_09210: glutamine synthetase [K01915; EC 6.3.1.2]
- B843_09290: glutamine synthetase [K01915; EC 6.3.1.2]
- B843_03875: acetyl-CoA acetyltransferase [K00626; EC 2.3.1.9]
- B843_04775: acyl-CoA thiolase [K00626; EC 2.3.1.9]
- B843_01185: beta-ketothiolase [K00626; EC 2.3.1.9]
- B843_11625: hypothetical protein [K11103]
- B843_05525: hydrogenase (NiFe) small subunit HydA [K06282; EC 1.12.99.6]
- B843_05530: putative uptake hydrogenase large subunit [K06281; EC 1.12.99.6]
- B843_01480: CRP/FNR family transcriptional regulator [K10914]
- B843_12860: cytochrome d ubiquinol oxidase subunit 1 [K00425; EC 7.1.1.7]
- B843_12865: putative cytochrome ubiquinol oxidase subunit [K00426; EC 7.1.1.7]
- B843_09345: Low molecular weight protein-tyrosine-phosphatase [K25307; EC 3.1.3.48]
